beta-Alanine metabolism - Brevipalpus obovatus
KEGG pathway bobo00410
Organism: Brevipalpus obovatus (Eukaryotes > Animals > other Arthropods > Chelicerates)
Genes are placed on KEGG's reference pathway by orthology. The organism may not use every step.
Only part of this genome's gene assignments is listed here.
Class: Metabolism > Metabolism of other amino acids

## Reactions
* Propanoyl-CoA <=> Propenoyl-CoA. Propanoyl-CoA + Oxygen <=> Propenoyl-CoA + Hydrogen peroxide (R12356, EC 1.3.3.6). Catalysed by acyl-CoA oxidase: 141854853.
* 3-Hydroxypropionyl-CoA <=> 3-Hydroxypropanoate. 3-Hydroxypropanoate + CoA <=> 3-Hydroxypropionyl-CoA + H2O (R03158, EC 3.1.2.4). Catalysed by 3-hydroxyisobutyryl-CoA hydrolase: 141853843.
